MapMan bin: Photosynthesis > photophosphorylation > cytochrome b6/f complex > assembly > CCS cytochrome f/c6 maturation system (system II) > CcsB component
Species: Galdieria sulphuraria
Database: MapMan bin assignment (Mercator4 X4, Ensembl Plants 39)
Identifier: 1.1.2.9.2.2
Parent bin: Photosynthesis > photophosphorylation > cytochrome b6/f complex > assembly > CCS cytochrome f/c6 maturation system (system II)

Genes assigned to this bin (1):
- Gasu_40110
